Organism: Marininema mesophilum. Proteins placed by automatic annotation (unreviewed entries).

Other members. Genes: SAMN05444487_102213 (A0A1H2SGJ4)

Pathway: L-ascorbate biosynthesis (cofactor biosynthesis) in Marininema mesophilum.
